Fructose and mannose metabolism in Photobacterium phosphoreum
Subsystem of Photobacterium_phosphoreum_A38_bc82_testmultiplegenomes (TheMEMOLab/SalmonMicrobialGenomeAtlas_SMGA), a genome-scale metabolic model of Photobacterium phosphoreum. It holds 7 reactions and 11 genes.

reaction | equation | compartment | EC | gene rule | PMID
FBA2: D-Fructose 1-Phosphate D-Glyceraldehyde-3-Phosphate-Lyase | D-Fructose 1-phosphate ⇌ Dihydroxyacetone phosphate + D-Glyceraldehyde | cytosol | 4.1.2.13 | Photobacterium_phosphoreum_A38_bc82__testmultiplegenomes.RAST.CDS.2955 | -
MAN1PT: mannose-1-phosphate guanylyltransferase | GTP + proton + D-Mannose 1-phosphate → GDP-alpha-D-mannose(2-) + Diphosphate | cytosol | 2.7.7.13 | Photobacterium_phosphoreum_A38_bc82__testmultiplegenomes.RAST.CDS.3303 | -
GMAND: GDP-D-Mannose Dehydratase | GDP-alpha-D-mannose(2-) → GDP-4-dehydro-6-deoxy-alpha-D-mannose(2-) + Water | cytosol | 4.2.1.47 | Photobacterium_phosphoreum_A38_bc82__testmultiplegenomes.RAST.CDS.3299 | -
GFUCS: GDP-L-Fucose Synthase | GDP-4-dehydro-6-deoxy-alpha-D-mannose(2-) + proton + Nicotinamide adenine dinucleotide phosphate - reduced → GDP-L-fucose(2-) + Nicotinamide adenine dinucleotide phosphate | cytosol | 1.1.1.271 | Photobacterium_phosphoreum_A38_bc82__testmultiplegenomes.RAST.CDS.3300 or Photobacterium_phosphoreum_A38_bc82__testmultiplegenomes.RAST.CDS.3301 | -
MAN1PT2: Mannose-1-Phosphate Guanylyltransferase (GDP) | GDP + proton + D-Mannose 1-phosphate → GDP-alpha-D-mannose(2-) + hydrogenphosphate | cytosol | 2.7.7.22 | Photobacterium_phosphoreum_A38_bc82__testmultiplegenomes.RAST.CDS.3303 | -
PMANM: Phosphomannomutase | D-Mannose 1-phosphate ⇌ D-Mannose 6-phosphate | cytosol | 5.4.2.8 | Photobacterium_phosphoreum_A38_bc82__testmultiplegenomes.RAST.CDS.3820 or Photobacterium_phosphoreum_A38_bc82__testmultiplegenomes.RAST.CDS.3819 or Photobacterium_phosphoreum_A38_bc82__testmultiplegenomes.RAST.CDS.3304 or Photobacterium_phosphoreum_A38_bc82__testmultiplegenomes.RAST.CDS.3821 | -
MAN6PI: Mannose-6-Phosphate Isomerase | D-Mannose 6-phosphate ⇌ D-Fructose 6-phosphate | cytosol | 5.3.1.8 | Photobacterium_phosphoreum_A38_bc82__testmultiplegenomes.RAST.CDS.3286 or Photobacterium_phosphoreum_A38_bc82__testmultiplegenomes.RAST.CDS.3285 or Photobacterium_phosphoreum_A38_bc82__testmultiplegenomes.RAST.CDS.3303 | -